# Exopolysaccharide biosynthesis - Streptomyces longhuiensis
KEGG pathway slon00543
Organism: Streptomyces longhuiensis (Prokaryotes > Bacteria > Actinomycetota > Streptomyces)
Genes are placed on KEGG's reference pathway by orthology. The organism may not use every step.
Class: Metabolism > Glycan biosynthesis and metabolism

[Genes]
LGI35_29445: undecaprenyl/decaprenyl-phosphate alpha-N-acetylglucosaminyl 1-phosphate transferase [K02851; EC 2.7.8.33, 2.7.8.35]
